Prostaglandin biosynthesis in Cynara cardunculus var. scolymus

Class: Lipid metabolism. Proteins placed by automatic annotation (unreviewed entries).

Member: prostaglandin-E synthase (EC 5.3.99.3). Genes: Ccrd_024531 (A0A103XCA6), Ccrd_012032 (A0A103YI85)
  prostaglandin H2 = prostaglandin E2 [RHEA:12893]
  prostaglandin H2 = (12S)-hydroxy-(5Z,8E,10E)-heptadecatrienoate + malonaldehyde [RHEA:48644]
